Fatty acid biosynthesis in Sphingomonas changbaiensis NBRC 104936

Class: Lipid metabolism. Proteins placed by automatic annotation (unreviewed entries).

Member: enoyl-[acyl-carrier-protein] reductase (NADH) (EC 1.3.1.9). Genes: fabI (SCH01S_45_00080, A0A0E9MSQ5)
  a 2,3-saturated acyl-[ACP] + NAD(+) = a (2E)-enoyl-[ACP] + NADH + H(+) [RHEA:10240]
Member: beta-ketoacyl-[acyl-carrier-protein] synthase III (EC 2.3.1.180). Genes: fabH (SCH01S_45_00770, A0A0E9MRP9)
  malonyl-[ACP] + acetyl-CoA + H(+) = 3-oxobutanoyl-[ACP] + CO2 + CoA [RHEA:12080]
Member: 3-oxoacyl-[acyl-carrier-protein] reductase (EC 1.1.1.100). Genes: fabG (SCH01S_23_00200, A0A0E9MPE0)
  a (3R)-hydroxyacyl-[ACP] + NADP(+) = a 3-oxoacyl-[ACP] + NADPH + H(+) [RHEA:17397]
Member: beta-ketoacyl-[acyl-carrier-protein] synthase I (EC 2.3.1.41); beta-ketoacyl-[acyl-carrier-protein] synthase II (EC 2.3.1.179). Genes: fabF (SCH01S_29_00100, A0A0E9MNF6)
  a fatty acyl-[ACP] + malonyl-[ACP] + H(+) = a 3-oxoacyl-[ACP] + holo-[ACP] + CO2 [RHEA:22836]
  (9Z)-hexadecenoyl-[ACP] + malonyl-[ACP] + H(+) = 3-oxo-(11Z)-octadecenoyl-[ACP] + holo-[ACP] + CO2 [RHEA:55040]
Other members. Genes: accB (SCH01S_10_00130, A0A0E9ML16), acpP (SCH01S_29_00110, A0A0E9MP80)
